Lipoprotein biosynthesis (diacylglyceryl transfer) in Streptococcus henryi

Class: Protein modification. Proteins placed by automatic annotation (unreviewed entries).

Member: phosphatidylglycerol--prolipoprotein diacylglyceryl transferase (EC 2.5.1.145). Genes: lgt (SAMN02910293_01308, A0A1G6C0I4)
  L-cysteinyl-[prolipoprotein] + a 1,2-diacyl-sn-glycero-3-phospho-(1'-sn-glycerol) = an S-1,2-diacyl-sn-glyceryl-L-cysteinyl-[prolipoprotein] + sn-glycerol 1-phosphate + H(+) [RHEA:56712]
